MapMan bin: Redox homeostasis > tocopherol biosynthesis
Species: Trochodendron aralioides
Database: MapMan bin assignment (PLAZA 5.0)
Identifier: 10.6
Parent bin: Redox homeostasis
Child terms with annotated genes: Redox homeostasis > tocopherol biosynthesis > tyrosine aminotransferase (3); Redox homeostasis > tocopherol biosynthesis > 4-hydroxyphenylpyruvate dioxygenase (HPPD) (1); Redox homeostasis > tocopherol biosynthesis > homogentisate phytyltransferase (VTE2/HPT) (2); Redox homeostasis > tocopherol biosynthesis > MPBQ-methyltransferase (VTE3) (3); Redox homeostasis > tocopherol biosynthesis > tocopherol cyclase (VTE1/TC) (1); Redox homeostasis > tocopherol biosynthesis > gamma-tocopherol methyltransferase (VTE4/TMT) (1); Redox homeostasis > tocopherol biosynthesis > phytol kinase (VTE5) (4); Redox homeostasis > tocopherol biosynthesis > phytyl-phosphate kinase (VTE6) (1)

Redox homeostasis > tocopherol biosynthesis > tyrosine aminotransferase (3):
TAR624G0248, TAR626G0287, TAR627G0701

Redox homeostasis > tocopherol biosynthesis > 4-hydroxyphenylpyruvate dioxygenase (HPPD) (1):
TAR626G0427

Redox homeostasis > tocopherol biosynthesis > homogentisate phytyltransferase (VTE2/HPT) (2):
TAR682G0004, TAR625G1212

Redox homeostasis > tocopherol biosynthesis > MPBQ-methyltransferase (VTE3) (3):
- TAR633G1363
- TAR549G0009
- TAR362G0440

Redox homeostasis > tocopherol biosynthesis > tocopherol cyclase (VTE1/TC) (1):
TAR624G0168

Redox homeostasis > tocopherol biosynthesis > gamma-tocopherol methyltransferase (VTE4/TMT) (1):
- TAR375G0772

Redox homeostasis > tocopherol biosynthesis > phytol kinase (VTE5) (4):
TAR623G0155 TAR633G1549 TAR369G0665 TAR623G0885

Redox homeostasis > tocopherol biosynthesis > phytyl-phosphate kinase (VTE6) (1):
TAR629G2232
